# Cobalamin transport and metabolism - Xanthomonas vesicatoria
KEGG pathway xve04980
Organism: Xanthomonas vesicatoria (Prokaryotes > Bacteria > other Gammaproteobacteria > Xanthomonas)
The steps and any description are KEGG's general ones. This genome's genes are matched to them by orthology.
Class: Organismal Systems > Digestive system

Interactions and regulation (reference wiring, genes placed by orthology)
BJD12_17265 [MMAB] activates Cob(II)alamin by binding.

Genes
BJD12_17265: ATP:cob(I)alamin adenosyltransferase [K00798; EC 2.5.1.17]
BJD12_21135: methionine synthase [K00548; EC 2.1.1.13]
BJD12_21140: 5-methyltetrahydrofolate--homocysteine methyltransferase [K00548; EC 2.1.1.13]
